Organism: Durio zibethinus
Source: MapMan bin assignment (PLAZA 5.0)

Genes assigned to this bin (3):
- Duzib147G0420
- Duzib251G0211
- Duzib264G0328

MapMan bin: Carbohydrate metabolism > starch metabolism > degradation > hydrolysis and phosphorolysis > plastidial alpha-glucan phosphorylase
Identifier: 3.2.3.3.4
Parent bin: Carbohydrate metabolism > starch metabolism > degradation > hydrolysis and phosphorolysis
